L-methionine biosynthesis via de novo pathway in Amnibacterium kyonggiense

Class: Amino-acid biosynthesis. Proteins placed by automatic annotation (unreviewed entries).

Sub-pathway: L-homoserine from L-aspartate
Step 1 of 3: aspartate kinase (EC 2.7.2.4). Genes: CLV52_3609 (A0A4R7FJ04)
  L-aspartate + ATP = 4-phospho-L-aspartate + ADP [RHEA:23776]
Step 2 of 3: aspartate-semialdehyde dehydrogenase (EC 1.2.1.11). Genes: asd (CLV52_3608, A0A4R7FFS6)
  L-aspartate 4-semialdehyde + phosphate + NADP(+) = 4-phospho-L-aspartate + NADPH + H(+) [RHEA:24284]
Step 3 of 3: homoserine dehydrogenase (EC 1.1.1.3). Genes: CLV52_2890 (A0A4R7FJ08)
  L-homoserine + NAD(+) = L-aspartate 4-semialdehyde + NADH + H(+) [RHEA:15757]
  L-homoserine + NADP(+) = L-aspartate 4-semialdehyde + NADPH + H(+) [RHEA:15761]

Sub-pathway: O-acetyl-L-homoserine from L-homoserine
Step 1 of 1: homoserine O-acetyltransferase (EC 2.3.1.31). Genes: metXA (CLV52_2972, A0A4R7FER8)
  L-homoserine + acetyl-CoA = O-acetyl-L-homoserine + CoA [RHEA:13701]
